Exopolysaccharide biosynthesis - Nitrospina watsonii
KEGG pathway nwt00543
Organism: Nitrospina watsonii (Prokaryotes > Bacteria > Nitrospinota > Nitrospina)
Projected from a reference pathway through KEGG orthologs, so not all of it need apply to this organism.
Class: Metabolism > Glycan biosynthesis and metabolism

Extracellular polysaccharides or exopolysaccharides (EPS) are diverse macromolecules synthesized by microorganisms and secreted into the surrounding environment. Major parts of biofilms for bacterial communities are formed by exopolysaccharides, such as colonic acid, alginate, Psl polysaccharide, poly-N-acetyl-glucosamine and vibrio polysaccharide. Other examples of EPSs include amylovoran and stewartan in plant-pathogenic bacteria, as well as industrially used xanthan.

Genes
* cysE (NSPWAT_1639): Serine acetyltransferase [K00640; EC 2.3.1.30]
